Secondary metabolism > phenolics > flavonoid biosynthesis > chalcones > chalcone synthase activity
Oryza brachyantha, MapMan bin assignment (PLAZA 5.0)

Identifier: 9.2.2.2.1
Parent bin: Secondary metabolism > phenolics > flavonoid biosynthesis > chalcones
Child terms with annotated genes: Secondary metabolism > phenolics > flavonoid biosynthesis > chalcones > chalcone synthase activity > chalcone synthase (CHS) (1)

Secondary metabolism > phenolics > flavonoid biosynthesis > chalcones > chalcone synthase activity > chalcone synthase (CHS) (1):
LOC102700750
